A KEGG organism pathway
Organism: Providencia rustigianii (Prokaryotes > Bacteria > Enterobacteria > Providencia)
The steps and any description are KEGG's general ones. This genome's genes are matched to them by orthology.

## Reaction sequence 1
1) Acetyl-CoA <=> Acetyl phosphate. Acetyl-CoA + Orthophosphate <=> CoA + Acetyl phosphate (R00230, EC 2.3.1.8). Catalysed by phosphate acetyltransferase: pta (NCTC6933_02353); putative phosphotransacetylase: pduL (NCTC6933_03474).
2) Acetyl phosphate <=> Acetate. ATP + Acetate <=> ADP + Acetyl phosphate (R00315, EC 2.7.2.1). Catalysed by acetate kinase: ackA (NCTC6933_02352).

## Reaction sequence 2 (genes listed for only part of it)
1) Acetyl-CoA => Pyruvate. Reaction R01196 or R10866. No gene is listed for this step.
2) Pyruvate => Phosphoenolpyruvate. ATP + Pyruvate + H2O <=> AMP + Phosphoenolpyruvate + Orthophosphate (R00199, EC 2.7.9.2). Catalysed by pyruvate, water dikinase: ppsA (NCTC6933_01654).
3) Phosphoenolpyruvate => Oxaloacetate. Orthophosphate + Oxaloacetate <=> H2O + Phosphoenolpyruvate + CO2 (R00345, EC 4.1.1.31). Catalysed by phosphoenolpyruvate carboxylase: ppc_1 (NCTC6933_03861).
4) Oxaloacetate => (S)-Malate. (S)-Malate + NAD+ <=> Oxaloacetate + NADH + H+ (R00342, EC 1.1.1.37). Catalysed by malate dehydrogenase: mdh (NCTC6933_03652).
5) (S)-Malate <=> Fumarate. (S)-Malate <=> Fumarate + H2O (R01082, EC 4.2.1.2). Catalysed by fumarate hydratase, class I: fumB (NCTC6933_03492); fumarate hydratase, class II: fumC (NCTC6933_01959).
6) Fumarate <=> Succinate. Quinone + Succinate <=> Hydroquinone + Fumarate (R02164, EC 1.3.5.1). Catalysed by succinate dehydrogenase flavoprotein subunit: sdhA (NCTC6933_01104); succinate dehydrogenase iron-sulfur subunit: sdhB (NCTC6933_01105); succinate dehydrogenase membrane anchor subunit: sdhD (NCTC6933_01103); succinate dehydrogenase flavoprotein subunit: frdA_1 (NCTC6933_03418); succinate dehydrogenase iron-sulfur subunit: frdB (NCTC6933_03420); succinate dehydrogenase subunit C: frdC (NCTC6933_03421); succinate dehydrogenase subunit D: frdD (NCTC6933_03422).
7) Succinate => Succinyl-CoA. ATP + Succinate + CoA <=> ADP + Orthophosphate + Succinyl-CoA (R00405, EC 6.2.1.5). Catalysed by succinyl-CoA synthetase alpha subunit: sucD (NCTC6933_01109); succinyl-CoA synthetase beta subunit: sucC (NCTC6933_01108).
8) Succinyl-CoA => 2-Oxoglutarate. Reaction R01197. No gene is listed for this step.
9) 2-Oxoglutarate => Isocitrate. Isocitrate + NADP+ <=> 2-Oxoglutarate + CO2 + NADPH + H+ (R00267, EC 1.1.1.42). Catalysed by isocitrate dehydrogenase: icd (NCTC6933_02169).
10) Isocitrate => cis-Aconitate. Isocitrate <=> cis-Aconitate + H2O (R01900, EC 4.2.1.3). Catalysed by aconitate hydratase: acnA (NCTC6933_01986); aconitate hydratase 2 / 2-methylisocitrate dehydratase: acnB (NCTC6933_02731).
11) cis-Aconitate => Citrate. Citrate <=> cis-Aconitate + H2O (R01325, EC 4.2.1.3). Catalysed by aconitate hydratase: acnA; aconitate hydratase 2 / 2-methylisocitrate dehydratase: acnB.
12) Citrate => (3S)-Citryl-CoA. Reaction R01322. No gene is listed for this step.
13) (3S)-Citryl-CoA => Oxaloacetate + Acetyl-CoA. Reaction R00354. No gene is listed for this step.

## Further reactions
Acetyl-CoA => Malonyl-CoA. ATP + Acetyl-CoA + HCO3- <=> ADP + Orthophosphate + Malonyl-CoA (R00742, EC 6.4.1.2). Catalysed by acetyl-CoA carboxylase, biotin carboxylase subunit: accC_2 (NCTC6933_03356); acetyl-CoA carboxylase carboxyl transferase subunit alpha: accA_1 (NCTC6933_01891), accA_2 (NCTC6933_03139); acetyl-CoA carboxylase carboxyl transferase subunit beta: accD (NCTC6933_02363); acetyl-CoA carboxylase biotin carboxyl carrier protein: accB (NCTC6933_03355).
CO2 => Formate. CO2 + Hydrogen <=> Formate (R12754, EC 1.17.98.5). Catalysed by formate dehydrogenase (hydrogenase) / hydrogen-dependent carbon dioxide reductase: fdhF_2 (NCTC6933_03528).
10-Formyltetrahydrofolate => 5,10-Methenyltetrahydrofolate. 5,10-Methenyltetrahydrofolate + H2O <=> 10-Formyltetrahydrofolate + H+ (R01655, EC 3.5.4.9). Catalysed by methylenetetrahydrofolate dehydrogenase (NADP+) / methenyltetrahydrofolate cyclohydrolase: folD_1 (NCTC6933_02930), folD_2 (NCTC6933_02931).
5,10-Methenyltetrahydrofolate => 5,10-Methylenetetrahydrofolate. 5,10-Methylenetetrahydrofolate + NADP+ <=> 5,10-Methenyltetrahydrofolate + NADPH (R01220, EC 1.5.1.5). Catalysed by methylenetetrahydrofolate dehydrogenase (NADP+) / methenyltetrahydrofolate cyclohydrolase: folD_1, folD_2.
5,10-Methylenetetrahydrofolate => 5-Methyltetrahydrofolate. 5-Methyltetrahydrofolate + NAD+ <=> 5,10-Methylenetetrahydrofolate + NADH + H+ (R07168, EC 1.5.1.54). Catalysed by methylenetetrahydrofolate reductase (NADH): metF (NCTC6933_03858).
Acetate => Acetyl-CoA. ATP + Acetate + CoA <=> AMP + Diphosphate + Acetyl-CoA (R00235, EC 6.2.1.1). Catalysed by acetyl-CoA synthetase: acs (NCTC6933_00075).

Name of this pathway: Carbon fixation pathways in prokaryotes - Providencia rustigianii
KEGG pathway prj00720
Class: Metabolism > Energy metabolism

## Modules complete in this genome
Phosphate acetyltransferase-acetate kinase pathway, acetyl-CoA => acetate (M00579)
